Linoleic acid metabolism - Mercurialis annua (annual mercury)
KEGG pathway mean00591
Organism: Mercurialis annua (annual mercury) (Eukaryotes > Plants > Eudicots > Spurge family)
Genes are placed on KEGG's reference pathway by orthology. The organism may not use every step.
Only part of this genome's gene assignments is listed here.
Class: Metabolism > Lipid metabolism

[Reactions]
- Phosphatidylcholine => Linoleate. Phosphatidylcholine + H2O <=> 1-Acyl-sn-glycero-3-phosphocholine + Linoleate (R07064, EC 3.1.1.4). Catalysed by secretory phospholipase A2: 126682716; TAG lipase / steryl ester hydrolase / phospholipase A2 / LPA acyltransferase: 126677477.
- Linoleate => (9Z,11E)-(13S)-13-Hydroperoxyoctadeca-9,11-dienoic acid. Linoleate + Oxygen <=> (9Z,11E)-(13S)-13-Hydroperoxyoctadeca-9,11-dienoic acid (R03626, EC 1.13.11.12). Catalysed by lipoxygenase: 126655049, 126655106, 126660674, 126660889, 126661076, 126670176, 126672056, 126672057, 126672058, 126681055.
- Linoleate => 9(S)-HPODE. Linoleate + Oxygen <=> 9(S)-HPODE (R07057, EC 1.13.11.58). Catalysed by linoleate 9S-lipoxygenase: 126669411, 126673743.
